Organism: Capsicum annuum
Source: MapMan bin assignment (PLAZA 5.0)

Genes assigned to this bin (3):
- CAN.G222.149
- CAN.G1812.5
- CAN.G1058.6

MapMan bin: Vesicle trafficking > Golgi-ER retrograde trafficking > protein cargo receptor activities > membrane protein cargo receptor (RER1)
Identifier: 22.2.2.5
Parent bin: Vesicle trafficking > Golgi-ER retrograde trafficking > protein cargo receptor activities
